Peptidoglycan biosynthesis in Thermoplasma acidophilum DSM 1728
Subsystem of KBase model GCF_000195915.1, a genome-scale metabolic model of Thermoplasma acidophilum DSM 1728. It holds 5 reactions and 1 gene.
The model file names no subsystems; reactions are grouped by the subsystem or pathway that their identifiers have in BiGG, VMH, KEGG or MetaCyc, so a group may be only a fragment of its pathway.

1. Undecaprenyl-diphospho-N-acetylmuramoyl-(N-acetylglucosamine)-L-alanyl-gamma-D-glutamyl-L-lysyl-D-alanyl-D-alanine:ammonia ligase (ADP-forming), EC 6.3.5.-
   ATP + NH3 + Undecaprenyl-diphospho-N-acetylmuramoyl-(N-acetylglucosamine)-L-alanyl-gamma-D-glutamyl-L-lysyl-D-alanyl-D-alanine → ADP + Phosphate + H+ + Undecaprenyl-diphospho-N-acetylmuramoyl-(N-acetylglucosamine)-L-alanyl-D-isoglutaminyl-L-lysyl-D-alanyl-D-alanine  (cytosol)
   Genes: TA_RS07755

2. Undecaprenyl-diphosphate phosphohydrolase, EC 3.6.1.27
   H2O + Bactoprenyl diphosphate → Phosphate + 2 H+ + Undecaprenylphosphate  (cytosol)

3. UDP-N-acetylmuramoyl-L-alanyl-gamma-D-glutamyl-meso-2,6-diaminopimeloyl-D-alanyl-D-alanine:undecaprenyl-phosphate phospho-N-acetylmuramoyl-pentapeptide-transferase, EC 2.7.8.13
   Undecaprenylphosphate + UDP-N-acetylmuramoyl-L-alanyl-D-glutamyl-6-carboxy-L-lysyl-D-alanyl- D-alanine → UMP + Undecaprenyl-diphospho-N-acetylmuramoyl-L-alanyl-D-glutamyl-meso-2-6-diaminopimeloyl-D-alanyl-D-alanine  (cytosol)

4. UDP-N-acetyl-D-glucosamine:undecaprenyl-diphospho-N-acetylmuramoyl-L-alanyl-gamma-D-glutamyl-meso-2,6-diaminopimeloyl-D-alanyl-D-alanine 4-beta-N-acetylglucosaminlytransferase, EC 2.4.1.227
   UDP-N-acetylglucosamine + Undecaprenyl-diphospho-N-acetylmuramoyl-L-alanyl-D-glutamyl-meso-2-6-diaminopimeloyl-D-alanyl-D-alanine → UDP + Undecaprenyl-diphospho-N-acetylmuramoyl--N-acetylglucosamine-L-ala-D-glu-meso-2-6-diaminopimeloyl-D-ala-D-ala  (cytosol)

5. Undecaprenyl-diphospho-N-acetylmuramoyl-(N-acetylglucosamine)-, EC 6.3.1.2
   ATP + NH3 + Undecaprenyl-diphospho-N-acetylmuramoyl--N-acetylglucosamine-L-ala-D-glu-meso-2-6-diaminopimeloyl-D-ala-D-ala → ADP + Phosphate + H+ + Undecaprenyl-diphospho-N-acetylmuramoyl-(N-acetylglucosamine)-L-alanyl-D-glutaminyl-meso-2,6-diaminopimeloyl-D-alanyl-D-alanine  (cytosol)
   Genes: TA_RS07755